Peroxisome - Fictibacillus phosphorivorans
KEGG pathway fpn04146
Organism: Fictibacillus phosphorivorans (Prokaryotes > Bacteria > Bacilli > Fictibacillus)
Derived from the reference map by orthology, which does not show that the pathway is active here.
Class: Cellular Processes > Transport and catabolism

Peroxisomes are essential organelles that play a key role in redox signalling and lipid homeostasis. They contribute to many crucial metabolic processes such as fatty acid oxidation, biosynthesis of ether lipids and free radical detoxification. The biogenesis of peroxisomes starts with the early peroxins PEX3, PEX16 and PEX19 and proceeds via several steps. The import of membrane proteins into peroxisomes needs PEX19 for recognition, targeting and insertion via docking at PEX3. Matrix proteins in the cytosol are recognized by peroxisomal targeting signals (PTS) and transported to the docking complex at the peroxisomal membrane. Peroxisomes' deficiencies lead to severe and often fatal inherited peroxisomal disorders (PD). PDs are usually classified in two groups. The first group is disorders of peroxisome biogenesis which include Zellweger syndrome, and the second group is single peroxisomal enzyme deficiencies.

Genes:
ABE65_001570: AMP-dependent synthetase [K01897; EC 6.2.1.3]
ABE65_015295: long-chain fatty acid--CoA ligase [K01897; EC 6.2.1.3]
ABE65_015485: isocitrate dehydrogenase (NADP(+)) [K00031; EC 1.1.1.42]
ABE65_013530: hydroxymethylglutaryl-CoA lyase [K01640; EC 4.1.3.4]
ABE65_020865: catalase HPII [K03781; EC 1.11.1.6]
ABE65_016885: superoxide dismutase [K04565; EC 1.15.1.1]
ABE65_014155: superoxide dismutase [K04564; EC 1.15.1.1]
